beta-Alanine metabolism - Paraconexibacter sp. AEG42_29
KEGG pathway parq00410
Organism: Paraconexibacter sp. AEG42_29 (Prokaryotes > Bacteria > Actinomycetota > Paraconexibacter)
Genes are placed on KEGG's reference pathway by orthology. The organism may not use every step.
Only part of this genome's gene assignments is listed here.
Class: Metabolism > Metabolism of other amino acids

## Reactions
- Propanoyl-CoA <=> Propenoyl-CoA. Electron-transferring flavoprotein + Propanoyl-CoA <=> Reduced electron-transferring flavoprotein + Propenoyl-CoA (R04432, EC 1.3.8.1). Catalysed by butyryl-CoA dehydrogenase: acdA_2 (DSM112329_01904), acdA_3 (DSM112329_03974), acdA_6 (DSM112329_04240).
- Propenoyl-CoA <=> 3-Hydroxypropionyl-CoA. 3-Hydroxypropionyl-CoA <=> Propenoyl-CoA + H2O (R03045, EC 4.2.1.17). Catalysed by 3-hydroxyacyl-CoA dehydrogenase / enoyl-CoA hydratase / 3-hydroxybutyryl-CoA epimerase: fadJ_1 (DSM112329_01213).
- 3-Oxopropanoate => Acetyl-CoA. 3-Oxopropanoate + CoA + NAD+ <=> Acetyl-CoA + CO2 + NADH + H+ (R00705, EC 1.2.1.18, 1.2.1.27). Catalysed by malonate-semialdehyde dehydrogenase (acetylating) / methylmalonate-semialdehyde dehydrogenase: bauC (DSM112329_03601).
- 3-Oxopropanoate => Acetyl-CoA. 3-Oxopropanoate + CoA + NADP+ <=> Acetyl-CoA + CO2 + NADPH + H+ (R00706, EC 1.2.1.18). Catalysed by malonate-semialdehyde dehydrogenase (acetylating) / methylmalonate-semialdehyde dehydrogenase: bauC.
- beta-Alanine => Pantothenate. ATP + (R)-Pantoate + beta-Alanine <=> AMP + Diphosphate + Pantothenate (R02473, EC 6.3.2.1). Catalysed by pantoate--beta-alanine ligase: panC (DSM112329_03171).
- L-Aspartate => beta-Alanine. L-Aspartate <=> beta-Alanine + CO2 (R00489, EC 4.1.1.11). Catalysed by aspartate 1-decarboxylase: panD (DSM112329_03172).
- 3-Aminopropanal => beta-Alanine. 3-Aminopropanal + NAD+ + H2O <=> beta-Alanine + NADH + H+ (R00904, EC 1.2.1.3). Catalysed by aldehyde dehydrogenase (NAD+): ald_2 (DSM112329_00932).
- 4-Aminobutyraldehyde => 4-Aminobutanoate. 4-Aminobutyraldehyde + NAD+ + H2O <=> 4-Aminobutanoate + NADH + H+ (R02549, EC 1.2.1.3). Catalysed by aldehyde dehydrogenase (NAD+): ald_2.
